Protein homeostasis > ubiquitin-proteasome system > ubiquitin-fold protein conjugation > SUMO conjugation (sumoylation)
Oryza sativa ssp. japonica, MapMan bin assignment (PLAZA 5.0)

Identifier: 19.2.2.2
Parent bin: Protein homeostasis > ubiquitin-proteasome system > ubiquitin-fold protein conjugation
Child terms with annotated genes: Protein homeostasis > ubiquitin-proteasome system > ubiquitin-fold protein conjugation > SUMO conjugation (sumoylation) > ubiquitin-fold protein (SUMO) (8); Protein homeostasis > ubiquitin-proteasome system > ubiquitin-fold protein conjugation > SUMO conjugation (sumoylation) > SUMO activating E1 heterodimer (2); Protein homeostasis > ubiquitin-proteasome system > ubiquitin-fold protein conjugation > SUMO conjugation (sumoylation) > SUMO conjugation E2 enzyme (SCE1) (3); Protein homeostasis > ubiquitin-proteasome system > ubiquitin-fold protein conjugation > SUMO conjugation (sumoylation) > SUMO E3 ligase activities (3); Protein homeostasis > ubiquitin-proteasome system > ubiquitin-fold protein conjugation > SUMO conjugation (sumoylation) > SUMO chain-forming-ligase E4 enzyme (PIAL) (1)

Protein homeostasis > ubiquitin-proteasome system > ubiquitin-fold protein conjugation > SUMO conjugation (sumoylation) > ubiquitin-fold protein (SUMO) (8):
- LOC107276773 (small ubiquitin-related modifier 1)
- LOC136354024 (small ubiquitin-related modifier 1-like)
- LOC4324221 (uncharacterized LOC4324221)
- LOC4324359 (small ubiquitin-related modifier 1-like)
- LOC4324360 (small ubiquitin-related modifier 1-like)
- LOC4343692 (small ubiquitin-related modifier 1-like)
- OJ1562_B11.108
- Os07g0574600

Protein homeostasis > ubiquitin-proteasome system > ubiquitin-fold protein conjugation > SUMO conjugation (sumoylation) > SUMO activating E1 heterodimer (2):
- LOC4343750 (SUMO-activating enzyme subunit 2)
- LOC4350554 (SUMO-activating enzyme subunit 1A)

Protein homeostasis > ubiquitin-proteasome system > ubiquitin-fold protein conjugation > SUMO conjugation (sumoylation) > SUMO conjugation E2 enzyme (SCE1) (3):
LOC4336760, LOC4349236, LOC4331446

Protein homeostasis > ubiquitin-proteasome system > ubiquitin-fold protein conjugation > SUMO conjugation (sumoylation) > SUMO E3 ligase activities (3):
- LOC4337672 (E3 SUMO-protein ligase SIZ1-like)
- LOC4339616 (E3 SUMO-protein ligase MMS21)
- LOC4333925 (E3 SUMO-protein ligase SIZ2-like)

Protein homeostasis > ubiquitin-proteasome system > ubiquitin-fold protein conjugation > SUMO conjugation (sumoylation) > SUMO chain-forming-ligase E4 enzyme (PIAL) (1):
LOC4340227
